Type VIII secretion system in Labilibaculum antarcticum SPP2

Genome GCF_002356295.1 (Bacteroidota); 3 of 4 orthologous groups present.

- CsgA, Curli fimbriae curlin subunit, CsgA/CsgB family (COG6058): ALGA_RS00630 (WP_096427457.1, 613 aa), ALGA_RS00635 (WP_096427458.1, 543 aa)
- CsgE, Type VIII secretion (curli biogenesis) periplasmic component CsgE (COG6060): ALGA_RS00650 (WP_096427460.1, 168 aa)
- CsgF, Type VIII secretion (curli biogenesis) assembly factor CsgF (COG6061): ALGA_RS00645 (WP_197705659.1, 140 aa)
Not found in this genome: CsgC (COG6059)
